Path2Models BMID000000141432: Reactions with no subsystem
Organism: Cyanidioschyzon merolae strain 10D
21 reactions and 33 genes.

reaction | equation | compartment | EC | gene rule | PMID
MNXR15807_i: O3-acetyl-L-serine:thiosulfate 2-amino-2-carboxyethyltransferase (reducing, L-cysteine-forming) | H(+) + thioredoxin + trioxidosulfanidosulfate(1-) + O-acetyl-L-serine zwitterion <-> thioredoxin disulfide + acetate + L-cysteine zwitterion + HSO(3)(-) | intracellular | 2.5.1.47, 2.5.1.49, 4.2.99.8 | CYME_CMH036C or CYME_CMT313C | -
MNXR1171_i: citrate oxaloacetate-lyase (forming acetate from the pro-S carboxymethyl group of citrate) | citrate <-> acetate + oxaloacetate | intracellular | 4.1.3.6 | CYME_CMA040C or CYME_CMB118C or CYME_CMB128C or CYME_CMJ293C or CYME_CMM068C or CYME_CMQ191C | -
MNXR15065_i: R02508 | H(+) + succinate(2-) + cystathionine <-> L-cysteine zwitterion + O-succinyl-L-homoserinate(1-) | intracellular | 2.5.1.48 | CYME_CMF156C | -
MNXR14767_i: Cystathionine L-homocysteine-lyase (deaminating) | H2O + cystathionine <-> homocysteine zwitterion + NH4(+) + pyruvate | intracellular | 4.4.1.8 | CYME_CMH121C | -
MNXR4132_i: pyruvate:NAD+ 2-oxidoreductase (CoA-acetylating) | CoA + pyruvate + NAD(+) <-> NADH(2-) + CO(2) + acetyl-CoA(4-) | intracellular | 1.2.1.-, 1.2.1.51, 1.2.4.1, 1.8.1.4, 2.3.1.12 | CYME_CMI273C or CYME_CMM299C or CYME_CMN017C or CYME_CMN233C or CYME_CMQ234C or CYME_CMS327C or CYME_CMT256C | -
MNXR48676_i: Acetyl-CoA:carbon-dioxide ligase (ADP-forming) | acetyl-CoA(4-) + Carboxybiotin-carboxyl-carrier protein <-> malonyl-CoA(5-) + Holo-[carboxylase] | intracellular | 6.4.1.2 | CYME_CMM188C or CYME_CMS299C or accA | -
MNXR48675_i: biotin-carboxyl-carrier-protein:carbon-dioxide ligase (ADP-forming) | ATP + bicarbonate + Holo-[carboxylase] <-> Carboxybiotin-carboxyl-carrier protein + ADP + phosphate | intracellular | 6.3.4.14 | CYME_CMM188C or CYME_CMS299C or accA | -
MNXR48459_i: 3-methyl-2-oxobutanoate:[dihydrolipoyllysine-residue (2-methylpropanoyl)transferase] lipoyllysine 2-oxidoreductase (decarboxylating, acceptor-2-methylpropanoylating) | H(+) + 3-methyl-2-oxobutanoate + Enzyme N6-(lipoyl)lysine <-> CO(2) + [Dihydrolipoyllysine-residue (2-methylpropanoyl)transferase] S-(2-methylpropanoyl)dihydrolipoyllysine | intracellular | 1.2.4.4 | CYME_CMH008C or CYME_CML168C | -
MNXR48658_i: (S)-3-Methyl-2-oxopentanoate:[dihydrolipoyllysine-residue (2-methylpropanoyl)transferase] lipoyllysine 2-oxidoreductase (decarboxylating, acceptor-2-methylpropanoylating) | H(+) + (S)-3-methyl-2-oxovalerate + Enzyme N6-(lipoyl)lysine <-> CO(2) + [Dihydrolipoyllysine-residue (2-methylpropanoyl)transferase] S-(2-methylbutanoyl)dihydrolipoyllysine | intracellular | 1.2.4.4 | CYME_CMH008C or CYME_CML168C | -
MNXR48460_i: 4-methyl-2-oxopentanoate:[dihydrolipoyllysine-residue (2-methylpropanoyl)transferase] lipoyllysine 2-oxidoreductase (decarboxylating, acceptor-2-methylpropanoylating) | H(+) + 4-methyl-2-oxopentanoate + Enzyme N6-(lipoyl)lysine <-> CO(2) + [Dihydrolipoyllysine-residue (2-methylpropanoyl)transferase] S-(3-methylbutanoyl)dihydrolipoyllysine | intracellular | 1.2.4.4 | CYME_CMH008C or CYME_CML168C | -
MNXR595_i: 2-Oxoglutarate dehydrogenase complex | CoA + 2-oxoglutarate + NAD(+) <-> NADH(2-) + CO(2) + succinyl-CoA(5-) | intracellular | 1.2.1.52, 1.2.4.2, 1.8.1.4, 2.3.1.61 | CYME_CMF068C or CYME_CMJ055C or CYME_CMM299C or CYME_CMQ234C | -
MNXR48458_i: 2-oxoglutarate:[dihydrolipoyllysine-residue succinyltransferase]-lipoyllysine 2-oxidoreductase (decarboxylating, acceptor-succinylating) | 2 H(+) + 2-oxoglutarate + Enzyme N6-(lipoyl)lysine <-> CO(2) + [Dihydrolipoyllysine-residue succinyltransferase] S-succinyldihydrolipoyllysine | intracellular | 1.2.4.2 | CYME_CMF068C or CYME_CMJ055C or CYME_CMM299C or CYME_CMQ234C | -
MNXR5662_i: RXN-13158.c | NAD(+) + (2R,3S)-3-isopropylmalate(2-) <-> NADH(2-) + CO(2) + 4-methyl-2-oxopentanoate | intracellular | 1.1.1.85 | CYME_CMM229C | -
MNXR15207_i: 2-Propyn-1-al:NAD+ oxidoreductase | H2O + prop-2-ynal + NAD(+) <-> 2 H(+) + NADH(2-) + propynoate | intracellular | 1.2.1.3 | CYME_CMO345C | -
MNXR2968_i: L-Histidinol:NAD+ oxidoreductase | 3 H(+) + 2 NADH(2-) + L-histidine zwitterion <-> L-histidinol(1+) + H2O + 2 NAD(+) | intracellular | 1.1.1.23 | CYME_CMQ082C | -
MNXR30608_i: citrate hydroxymutase | isocitrate(3-) <-> citrate | intracellular | 4.2.1.3 | CYME_CMT561C | -
MNXR55919_i: squalene synthase | H(+) + 2 Farnesyl diphosphate + NADPH <-> 2 diphosphate(3-) + squalene + NADP(+) | intracellular | 2.5.1.21 | CYME_CMG178C | -
MNXR4427_i: methanol:hydrogen-peroxide oxidoreductase | 2 H2O + formaldehyde <-> methanol + hydrogen peroxide | intracellular | 1.11.1.21, 1.11.1.6, 1.11.1.7 | CYME_CMI050C | -
MNXR56677_i: succinate:acceptor oxidoreductase | AH2 + fumarate(2-) <-> succinate(2-) + an oxidized electron acceptor | intracellular | 1.3.99.1 | CYME_CMT582C | -
MNXR6217_i: 3-isopropylmalate dehydratase | (2S)-2-isopropylmalate(2-) <-> (2R,3S)-3-isopropylmalate(2-) | intracellular | 4.2.1.33 | CYME_CMS078C or CMO094C | -
BIOMASS_REACTION | glycine + L-tyrosine zwitterion + L-aspartate(1-) + L-lysinium(1+) + L-threonine zwitterion + L-isoleucine zwitterion + L-leucine zwitterion + L-valine zwitterion + L-argininium(1+) + L-asparagine zwitterion + glutamate(1-) + L-glutamine zwitterion + L-proline + L-histidine zwitterion + L-alanine zwitterion + L-serine + L-cysteine zwitterion + L-methionine zwitterion + L-phenylalanine + L-tryptophan zwitterion + AMP + GMP(3-) + CMP + UMP(2-) + dAMP + dGMP(2-) + dCMP(2-) + dTMP + glycogen + ATP -> ADP + phosphate + biomass | biomass | - | - | -